Organism: Verticillium nonalfalfae. Proteins placed by automatic annotation (unreviewed entries).

Sub-pathway: lanosterol from farnesyl diphosphate
Step 1 of 3: squalene synthase (EC 2.5.1.21). Genes: FDFT1 (D7B24_007149, A0A3M9Y8A5)
  2 (2E,6E)-farnesyl diphosphate + NADPH + H(+) = squalene + 2 diphosphate + NADP(+) [RHEA:32295]
  2 (2E,6E)-farnesyl diphosphate + NADH + H(+) = squalene + 2 diphosphate + NAD(+) [RHEA:32299]
Step 2 of 3: squalene monooxygenase (EC 1.14.14.17). Genes: ERG1_1 (D7B24_000956, A0A3M9Y1V7)
  squalene + reduced [NADPH--hemoprotein reductase] + O2 = (S)-2,3-epoxysqualene + oxidized [NADPH--hemoprotein reductase] + H2O + H(+) [RHEA:25282]

Pathway: lanosterol biosynthesis (terpene metabolism) in Verticillium nonalfalfae.
